A KEGG organism pathway
Organism: Streptomyces akebiae (Prokaryotes > Bacteria > Actinomycetota > Streptomyces)
Derived from the reference map by orthology, which does not show that the pathway is active here.

## Genes
* K1J60_11705: RNA polymerase sigma factor [K03086]
* K1J60_30015: sigma-70 family RNA polymerase sigma factor [K03086]
* whiG (K1J60_12665): RNA polymerase sigma factor WhiG [K02405]

The pathway described above: Flagellar assembly - Streptomyces akebiae
KEGG pathway sakb02040
Class: Cellular Processes > Cell motility
